Organism: Lonicera japonica
Source: MapMan bin assignment (PLAZA 5.0)

Genes assigned to this bin (1):
- Lj1C808G13

MapMan bin: Protein modification > glycosylation > N-linked glycosylation > dolichol-phosphate-linked oligosaccharide precursor assembly > beta-1,4-mannosyl-transferase (ALG1)
Identifier: 18.1.1.4.3
Parent bin: Protein modification > glycosylation > N-linked glycosylation > dolichol-phosphate-linked oligosaccharide precursor assembly
